Carbohydrate-active enzymes of one genome, by CAZy family (locus or protein name [GenBank protein]).
Glycoside Hydrolases (GH) in 73 proteins; GlycosylTransferases (GT) in 48 proteins; Polysaccharide Lyases (PL) in 8 proteins; Carbohydrate Esterases (CE) in 13 proteins; Auxiliary Activitys (AA) in 1 proteins; Carbohydrate-Binding Modules (CBM) in 33 proteins

GH1
  M654_021690 [QHZ48671.1]
  M654_001435 [QHZ45051.1]
  M654_001360 [QHZ45037.1]
  M654_001605 [QHZ45083.1]
  M654_015355 [QHZ47571.1]
  M654_013015 [QHZ47146.1]
GH3
  M654_008345 [QHZ46305.1]
  M654_008350 [QHZ46306.1]
  M654_022920 [QHZ48881.1]
  M654_008335 [QHZ46303.1]
GH3+CBM92+CBM6
  M654_004360 [QHZ45594.1]
GH4
  M654_007555 [QHZ46155.1]
  M654_002005 [QHZ45159.1]
  M654_021950 [QHZ48714.1]
  M654_019145 [QHZ48236.1]
GH5
  M654_011250 [QHZ49073.1]
GH5+CBM3
  M654_012725 [QHZ49094.1]
GH8
  M654_008060 (fragment) [QHZ46251.1]
GH9+CBM3
  M654_011240 [QHZ49072.1]
GH11
  M654_020715 (XynA) [QHZ48512.1]
GH12
  M654_005540 [QHZ45815.1]
GH13
  M654_005545 [QHZ45816.1]
  M654_019435 (TreC) [QHZ48289.1]
  M654_020180 (AmyS) [QHZ48426.1]
  M654_020140 [QHZ48418.1]
GH16
  M654_021245 [QHZ48597.1]
GH18
  M654_003670 [QHZ45468.1]
  M654_021930 [QHZ48711.1]
GH18+CBM5
  M654_021935 [QHZ49219.1]
GH23
  M654_008110 [QHZ46261.1]
  M654_013450 [QHZ47227.1]
GH25+CBM50+CBM50
  M654_008820 [QHZ46391.1]
  M654_012230 [QHZ47012.1]
GH26
  M654_019865 [QHZ49182.1]
GH26+CBM23
  M654_013000 [QHZ47144.1]
GH28
  M654_004535 [QHZ45626.1]
GH30
  M654_004190 [QHZ49003.1]
GH31
  M654_004365 (YicI) [QHZ45595.1]
GH32
  M654_003845 [QHZ45499.1]
  M654_001575 [QHZ45077.1]
  M654_002305 [QHZ45216.1]
  M654_020315 [QHZ49188.1]
GH32+CBM66
  M654_016700 [QHZ47812.1]
GH33
  M654_004590 [QHZ45637.1]
GH36
  M654_013040 [QHZ47150.1]
GH42
  M654_021355 [QHZ49204.1]
  M654_001030 [QHZ44976.1]
  M654_009270 [QHZ46474.1]
GH43
  M654_017720 [QHZ49160.1]
  M654_001325 [QHZ45031.1]
  M654_008330 [QHZ49043.1]
GH43+CBM6
  M654_004185 [QHZ45562.1]
GH43+CBM91
  M654_016685 [QHZ47809.1]
  M654_019110 [QHZ49175.1]
  M654_019105 [QHZ49174.1]
GH48
  M654_011245 [QHZ46837.1]
GH51
  M654_017680 [QHZ47990.1]
GH53
  M654_001035 [QHZ44977.1]
GH65
  M654_020145 [QHZ48419.1]
GH68
  M654_003850 [QHZ45500.1]
  M654_020320 [QHZ48451.1]
GH73
  M654_003245 [QHZ48990.1]
  M654_003280 [QHZ45396.1]
  M654_012200 [QHZ47007.1]
GH105
  M654_009220 [QHZ46466.1]
  M654_018340 [QHZ48115.1]
GH126
  M654_001270 [QHZ45020.1]
GH171
  M654_022925 [QHZ48882.1]
GT1
  M654_020945 [QHZ48546.1]
  M654_011730 [QHZ46922.1]
  M654_004255 [QHZ45575.1]
GT2
  M654_001255 [QHZ45017.1]
  M654_003920 [QHZ45514.1]
  M654_003895 [QHZ45509.1]
  M654_002325 [QHZ45219.1]
  M654_003910 [QHZ45512.1]
  M654_008360 [QHZ46308.1]
  M654_013195 [QHZ47181.1]
  M654_019405 [QHZ48284.1]
  M654_001750 [QHZ45110.1]
  M654_003270 [QHZ45394.1]
  M654_019390 [QHZ48281.1]
  M654_019010 [QHZ48213.1]
  M654_003375 [QHZ45412.1]
  M654_001490 [QHZ45060.1]
GT4
  M654_018565 [QHZ48157.1]
  M654_014440 (BshA) [QHZ47404.1]
  M654_015890 [QHZ47670.1]
  M654_012990 [QHZ47142.1]
  M654_003350 [QHZ45408.1]
  M654_003890 [QHZ45508.1]
  M654_003255 [QHZ45391.1]
  M654_013470 [QHZ47231.1]
  M654_003300 [QHZ48992.1]
  M654_003900 [QHZ45510.1]
  M654_003250 [QHZ48991.1]
  M654_003380 [QHZ45413.1]
  M654_019395 [QHZ48282.1]
GT4+GT2
  M654_019410 [QHZ48285.1]
GT5
  M654_018730 (GlgA) [QHZ48188.1]
GT8
  M654_002125 [QHZ45182.1]
GT26
  M654_003310 [QHZ48993.1]
GT28
  M654_010545 (MurG) [QHZ46706.1]
  M654_005610 [QHZ45829.1]
  M654_014180 [QHZ47354.1]
GT35
  M654_018725 [QHZ48187.1]
GT51
  M654_007340 [QHZ46113.1]
  M654_014370 [QHZ47390.1]
  M654_005425 [QHZ49014.1]
  M654_002490 [QHZ45249.1]
GT119
  M654_002265 [QHZ45208.1]
  M654_002260 [QHZ45207.1]
  M654_010540 (SpovE) [QHZ46705.1]
  M654_010365 [QHZ46672.1]
GT122
  M654_003905 [QHZ45511.1]
PL1
  M654_017810 [QHZ48014.1]
  M654_009435 [QHZ46500.1]
  M654_001850 [QHZ45129.1]
PL3
  M654_020280 [QHZ48446.1]
PL9
  M654_012770 [QHZ47104.1]
PL11
  M654_009255 [QHZ49054.1]
  M654_009245 [QHZ46471.1]
PL26
  M654_009275 [QHZ46475.1]
CE4
  M654_014775 [QHZ47467.1]
  M654_019270 (PdaA) [QHZ48258.1]
  M654_020185 [QHZ48427.1]
  M654_022995 (PdaB) [QHZ48888.1]
  M654_011310 [QHZ46849.1]
CE7
  M654_021725 [QHZ48678.1]
CE8
  M654_004620 [QHZ45643.1]
CE9
  M654_000710 (NagA) [QHZ44925.1]
CE12
  M654_009265 [QHZ46473.1]
  M654_009230 [QHZ46468.1]
  M654_001925 [QHZ45143.1]
  M654_009250 [QHZ49053.1]
CE14
  M654_014445 (Bshb1) [QHZ49114.1]
AA10
  M654_020975 [QHZ48551.1]
CBM34+GH13
  M654_020170 [QHZ48424.1]
CBM48+GH13
  M654_018745 (GlgB) [QHZ48191.1]
CBM50
  M654_009060 [QHZ46434.1]
  M654_017195 (SafA) [QHZ47898.1]
  M654_017345 [QHZ47927.1]
  M654_014720 [QHZ47457.1]
  M654_009965 [QHZ46594.1]
  M654_008760 [QHZ46379.1]
CBM50+CBM50
  M654_006930 [QHZ46035.1]
  M654_014755 [QHZ47464.1]
  M654_008910 [QHZ46407.1]
  M654_013500 [QHZ47237.1]
CBM50+CBM50+CBM50+CBM50
  M654_022565 [QHZ48822.1]
  M654_013845 [QHZ47292.1]
CBM50+CBM50+GH18
  M654_011750 [QHZ46926.1]
  M654_000400 [QHZ44873.1]
CBM61
  M654_001040 (fragment) [QHZ44978.1]
CBM63
  M654_013880 [QHZ47299.1]
CBM68+CBM48+GH13
  M654_018225 (PulA) [QHZ48093.1]

Name of this entry: Bacillus sp. NSP9.1.